Proline biosynthesis in Candidatus Nitrosoglobus terrae TAO100

Genome GCF_002356115.1 (Gammaproteobacteria); 3 of 4 orthologous groups present.

- ProB, Glutamate 5-kinase (COG0263; EC 2.7.2.11): TAO_RS00285 (WP_096526093.1, 376 aa)
  L-glutamate + ATP = L-glutamyl 5-phosphate + ADP
- ProA, Gamma-glutamyl phosphate reductase (COG0014; EC 1.2.1.41): TAO_RS02720 (WP_096526502.1, 418 aa)
  L-glutamate 5-semialdehyde + phosphate + NADP(+) = L-glutamyl 5-phosphate + NADPH + H(+)
- ProC, Pyrroline-5-carboxylate reductase (COG0345; EC 1.5.1.2): TAO_RS00380 (WP_096526109.1, 285 aa)
  (1) L-proline + NAD(+) = (S)-1-pyrroline-5-carboxylate + NADH + 2 H(+). (2) L-proline + NADP(+) = (S)-1-pyrroline-5-carboxylate + NADPH + 2 H(+)
Not found in this genome: OCDMu (COG2423)
